Pathway: C5-Branched dibasic acid metabolism - Halolamina sp. CBA1230
KEGG pathway haln00660
Organism: Halolamina sp. CBA1230 (Prokaryotes > Archaea > Methanobacteriota > Halolamina)
Projected from a reference pathway through KEGG orthologs, so not all of it need apply to this organism.
Only part of this genome's gene assignments is listed here.
Class: Metabolism > Carbohydrate metabolism

## Reactions
(R)-2-Methylmalate <=> 2-Methylmaleate. (R)-2-Methylmalate <=> 2-Methylmaleate + H2O (R03896, EC 4.2.1.35). Catalysed by 3-isopropylmalate/(R)-2-methylmalate dehydratase large subunit: leuC (B4589_002140); 3-isopropylmalate/(R)-2-methylmalate dehydratase small subunit: leuD (B4589_002135).
2-Methylmaleate <=> D-erythro-3-Methylmalate. 2-Methylmaleate + H2O <=> D-erythro-3-Methylmalate (R03898, EC 4.2.1.35). Catalysed by 3-isopropylmalate/(R)-2-methylmalate dehydratase large subunit: leuC; 3-isopropylmalate/(R)-2-methylmalate dehydratase small subunit: leuD.
Pyruvate => (S)-2-Acetolactate. (S)-2-Acetolactate + CO2 <=> 2 Pyruvate (R00226, EC 2.2.1.6). Catalysed by acetolactate synthase I/II/III large subunit: B4589_001765, ilvB (B4589_002160), B4589_006925; acetolactate synthase I/III small subunit: ilvN (B4589_002155).
Itaconate <=> Itaconyl-CoA. ATP + Itaconate + CoA <=> ADP + Orthophosphate + Itaconyl-CoA (R02404, EC 6.2.1.5). Catalysed by succinyl-CoA synthetase alpha subunit: sucD (B4589_011700); succinyl-CoA synthetase beta subunit: sucC (B4589_011705).
